# Secondary metabolism > terpenoids > methylerythritol phosphate (MEP) pathway > 1-deoxy-d-xylulose 5-phosphate import

Organism: Triticum turgidum
Source: MapMan bin assignment (PLAZA 5.0)

Secondary metabolism > terpenoids > methylerythritol phosphate (MEP) pathway > 1-deoxy-d-xylulose 5-phosphate import > D-xylulose kinase (3):
TRITD2Bv1G179420, TRITD2Bv1G056560, TRITD2Av1G042180

Identifier: 9.1.2.1
Parent bin: Secondary metabolism > terpenoids > methylerythritol phosphate (MEP) pathway
Child terms with annotated genes: Secondary metabolism > terpenoids > methylerythritol phosphate (MEP) pathway > 1-deoxy-d-xylulose 5-phosphate import > D-xylulose kinase (3)
